Organism: Ceratophyllum demersum
Source: MapMan bin assignment (PLAZA 5.0)

Genes assigned to this bin (4):
CDE04G1340 CDE04G2850 CDE11G0461 CDE09G0748

MapMan bin: Protein homeostasis > proteolysis > metallopeptidase activities > aminopeptidase activities > M24-class methionyl aminopeptidase (MAP1)
Identifier: 19.4.5.6.1
Parent bin: Protein homeostasis > proteolysis > metallopeptidase activities > aminopeptidase activities
